5-phospho-alpha-D-ribose 1-diphosphate biosynthesis in Vibrio comitans NBRC 102076

Class: Metabolic intermediate biosynthesis. Proteins placed by automatic annotation (unreviewed entries).

Sub-pathway: 5-phospho-alpha-D-ribose 1-diphosphate from D-ribose 5-phosphate (route I)
Step 1 of 1: ribose-phosphate diphosphokinase (EC 2.7.6.1). Genes: prs (VCO01S_37820, A0A4Y3ISQ4)
  D-ribose 5-phosphate + ATP = 5-phospho-alpha-D-ribose 1-diphosphate + AMP + H(+) [RHEA:15609]

Not placed at a step:
Member: phosphopentomutase (EC 5.4.2.7). Genes: deoB (VCO01S_28760, A0A4Y3IQB4)
  alpha-D-ribose 1-phosphate = D-ribose 5-phosphate [RHEA:18793]
  2-deoxy-alpha-D-ribose 1-phosphate = 2-deoxy-D-ribose 5-phosphate [RHEA:27658]
